Pathway: Novobiocin biosynthesis - Planococcus halocryophilus
KEGG pathway phc00401
Organism: Planococcus halocryophilus (Prokaryotes > Bacteria > Bacilli > Planococcus)
Derived from the reference map by orthology, which does not show that the pathway is active here.
Class: Metabolism > Biosynthesis of other secondary metabolites

[Reactions]
  L-Tyrosine <=> 3-(4-Hydroxyphenyl)pyruvate. L-Tyrosine + 2-Oxoglutarate <=> 3-(4-Hydroxyphenyl)pyruvate + L-Glutamate (R00734, EC 2.6.1.1, 2.6.1.9). Catalysed by aspartate aminotransferase: BBI08_05725; histidinol-phosphate aminotransferase: BBI08_13970.
  Prephenate => 3-(4-Hydroxyphenyl)pyruvate. Prephenate + NAD+ <=> 3-(4-Hydroxyphenyl)pyruvate + CO2 + NADH + H+ (R01728, EC 1.3.1.12). Catalysed by prephenate dehydrogenase: BBI08_05835.

[Compounds on the reference map, across all species]
L-Tyrosine; L-Proline; Prephenate; 3-(4-Hydroxyphenyl)pyruvate; Coumermycin A1; Novobiocin; Clorobiocin; 3-Dimethylallyl-4-hydroxyphenylpyruvate; 3-Dimethylallyl-4-hydroxymandelic acid; 3-Dimethylallyl-4-hydroxybenzoate; 3-Dimethylallyl-4-hydroxybenzaldehyde; 3-Dimethylallyl-beta-hydroxy-L-tyrosyl-[pcp]; L-Tyrosyl-[pcp]; beta-Hydroxy-L-tyrosyl-[pcp]; beta-Keto-L-tyrosyl-[pcp]; 2-Hydroxy-beta-keto-L-tyrosyl-[pcp]; 3-Amino-4,7-dihydroxycoumarin; 3-Amino-4,7-dihydroxy-8-chlorocoumarin; L-Prolyl-[pcp]; Chlorobiocic acid; Novclobiocin 105; Novclobiocin 104; Novobiocic acid; Demethyldecarbamoylnovobiocin; Decarbamoylnovobiocin; 3-Methylpyrrole-2,4-dicarboxylic acid; Coumermic acid; Coumermycin D; dTDP-5-dimethyl-L-lyxose; Pyrrole-2-carbonyl-[pcp]; 8-Demethylnovobiocic acid; 5-[[(4,7-Dihydroxy-2-oxo-2H-1-benzopyran-3-yl)amino]carbonyl]-4-methyl-1H-pyrrole-3-carboxylate

[Drugs]
  Coumermycin (USAN)

[Related pathways]
  Arginine and proline metabolism; Phenylalanine, tyrosine and tryptophan biosynthesis; Polyketide sugar unit biosynthesis
